Glycerophospholipid metabolism in Pseudomonas linyingensis

Class: Membrane lipid metabolism. Proteins placed by automatic annotation (unreviewed entries).

Member: glycerol-3-phosphate dehydrogenase [NAD(P)(+)] (EC 1.1.1.94); glycerol-3-phosphate dehydrogenase (NAD(+)) (EC 1.1.1.8). Genes: gpsA (SAMN05216201_103267, A0A1H6UVJ1)
  sn-glycerol 3-phosphate + NAD(+) = dihydroxyacetone phosphate + NADH + H(+) [RHEA:11092]
  sn-glycerol 3-phosphate + NADP(+) = dihydroxyacetone phosphate + NADPH + H(+) [RHEA:11096]
